EMBL GEMs Psychrilyobacter atlanticus DSM 19335: Murein Biosynthesis
Organism: Psychrilyobacter atlanticus DSM 19335
10 reactions and 4 genes.
The model file names no subsystems; reactions are grouped by the subsystem or pathway that their identifiers have in BiGG, VMH, KEGG or MetaCyc, so a group may be only a fragment of its pathway.

- H2O + Two linked disacharide pentapeptide and tripeptide murein units (uncrosslinked, middle of chain) => D-Alanine + Two linked disacharide tetrapeptide and tripeptide murein units (uncrosslinked, middle of chain) in the periplasm. Murein D,D-carboxypeptidase (murein5p3p) (periplasm) (EC 3.4.16.4), encoded by WP_028856603.1.
- 2 Undecaprenyl-diphospho-N-acetylmuramoyl-(N-acetylglucosamine)-L-ala-D-glu-meso-2,6-diaminopimeloyl-D-ala-D-ala [cytosol] => 2 H+ [cytosol] + 2 Undecaprenyl diphosphate [cytosol] + Two linked disacharide pentapeptide murein units (uncrosslinked, middle of chain) [periplasm]. Murein polymerizing transglycosylase, encoded by WP_037029175.1 or WP_051251725.1.
- Two linked disacharide pentapeptide murein units (uncrosslinked, middle of chain) => D-Alanine + Two disacharide linked murein units, pentapeptide crosslinked tetrapeptide (A2pm->D-ala) (middle of chain) in the periplasm. Murein crosslinking transpeptidase 1A:(A2pm->D-ala) (periplasm), encoded by WP_051251738.1.
- H2O + Two disacharide linked murein units, pentapeptide crosslinked tetrapeptide (A2pm->D-ala) (middle of chain) => D-Alanine + Two disacharide linked murein units, tetrapeptide corsslinked tetrapeptide (A2pm->D-ala) (middle of chain) in the periplasm. Murein D,D-carboxypeptidase (murein5px4p) (periplasm) (EC 3.4.16.4), encoded by WP_028856603.1.
- Two linked disacharide pentapeptide murein units (uncrosslinked, middle of chain) => D-Alanyl-D-alanine + Two disacharide linked murein units, pentapeptide corsslinked tripeptide (A2pm->A2pm) (middle of chain) in the periplasm. Murein crosslinking transpeptidase 1B:(A2pm->A2pm) (periplasm), encoded by WP_051251738.1.
- H2O + Two linked disacharide pentapeptide murein units (uncrosslinked, middle of chain) => D-Alanine + Two linked disacharide pentapeptide and tetrapeptide murein units (uncrosslinked, middle of chain) in the periplasm. Murein D,D-carboxypeptidase (murein5p5p) (periplasm) (EC 3.4.16.4), encoded by WP_028856603.1.
- H2O + Two linked disacharide pentapeptide and tetrapeptide murein units (uncrosslinked, middle of chain) => D-Alanine + Two linked disacharide tetrapeptide murein units (uncrosslinked, middle of chain) in the periplasm. Murein D,D-carboxypeptidase (murein5p4p) (periplasm) (EC 3.4.16.4), encoded by WP_028856603.1.
- Undecaprenyl-diphospho-N-acetylmuramoyl-(N-acetylglucosamine)-L-ala-D-glu-meso-2,6-diaminopimeloyl-D-ala-D-ala [cytosol] + Two linked disacharide pentapeptide murein units (uncrosslinked, middle of chain) [periplasm] => H+ [cytosol] + Undecaprenyl diphosphate [cytosol] + Three linked disacharide pentapeptide murein units (uncrosslinked, middle of chain) [periplasm]. Murein polymerizing transglycosylase 2 (three linked units), no gene assigned.
- Three linked disacharide pentapeptide murein units (uncrosslinked, middle of chain) => 2 D-Alanine + Three disacharide linked murein units (pentapeptide crosslinked tetrapeptide (A2pm->D-ala) tetrapeptide corsslinked tetrapeptide (A2pm->D-ala)) (middle of chain) in the periplasm. Murein crosslinking transpeptidase 1A:(A2pm->D-ala) (periplasm), encoded by WP_051251738.1.
- H2O + Three disacharide linked murein units (pentapeptide crosslinked tetrapeptide (A2pm->D-ala) tetrapeptide corsslinked tetrapeptide (A2pm->D-ala)) (middle of chain) => D-Alanine + Three disacharide linked murein units (tetrapeptide crosslinked tetrapeptide (A2pm->D-ala) & tetrapeptide corsslinked tetrapeptide (A2pm->D-ala)) (middle of chain) in the periplasm. Murein D,D-carboxypeptidase (murein5px4px4p) (periplasm) (EC 3.4.16.4), encoded by WP_028856603.1.